Cationic antimicrobial peptide (CAMP) resistance - Natrinema thermotolerans
KEGG pathway hjt01503
Organism: Natrinema thermotolerans (Prokaryotes > Archaea > Methanobacteriota > Natrinema)
Projected from a reference pathway through KEGG orthologs, so not all of it need apply to this organism.
Class: Human Diseases > Drug resistance: antimicrobial

[Genes]
* DVR14_06110: PDZ domain-containing protein [K04771; EC 3.4.21.107]
* DVR14_18375: PDZ domain-containing protein [K04771; EC 3.4.21.107]
* DVR14_22505: PDZ domain-containing protein [K04771; EC 3.4.21.107]
* DVR14_07980: peptidylprolyl isomerase [K03767; EC 5.2.1.8]
